Alanine, aspartate and glutamate metabolism - Bacillus paramobilis
KEGG pathway bpam00250
Organism: Bacillus paramobilis (Prokaryotes > Bacteria > Bacilli > Bacillus)
Derived from the reference map by orthology, which does not show that the pathway is active here.
Only part of this genome's gene assignments is listed here.
Class: Metabolism > Amino acid metabolism

[GABA (gamma-Aminobutyrate) shunt (module M00027, partly present)]
1. L-Glutamate => 4-Aminobutanoate. Reaction R00261.
2. 4-Aminobutanoate <=> Succinate semialdehyde. 4-Aminobutanoate + 2-Oxoglutarate <=> Succinate semialdehyde + L-Glutamate (R01648, EC 2.6.1.19). Catalysed by 4-aminobutyrate aminotransferase / (S)-3-amino-2-methylpropionate transaminase / 5-aminovalerate transaminase: gabT (AABL52_22480), gabT (AABL52_25195).
3. Succinate semialdehyde => Succinate. Succinate semialdehyde + NAD+ + H2O <=> Succinate + NADH + H+ (R00713, EC 1.2.1.16). Catalysed by succinate-semialdehyde dehydrogenase / glutarate-semialdehyde dehydrogenase: gabD (AABL52_25185). Alternatively: Succinate semialdehyde + NADP+ + H2O <=> Succinate + NADPH + H+ (R00714, EC 1.2.1.16, 1.2.1.79). Catalysed by succinate-semialdehyde dehydrogenase / glutarate-semialdehyde dehydrogenase: gabD.

[Further reactions]
  L-Glutamate <=> Ammonia + 2-Oxoglutarate. L-Glutamate + NAD+ + H2O <=> 2-Oxoglutarate + Ammonia + NADH + H+ (R00243, EC 1.4.1.2). Catalysed by glutamate dehydrogenase: gudB (AABL52_19420).
  L-Glutamate => L-Glutamine. ATP + L-Glutamate + Ammonia <=> ADP + Orthophosphate + L-Glutamine (R00253, EC 6.3.1.2). Catalysed by glutamine synthetase: glnA (AABL52_09020).
  L-Glutamine => Ammonia + L-Glutamate. L-Glutamine + H2O <=> L-Glutamate + Ammonia (R00256, EC 3.5.1.2, 6.3.5.5). Catalysed by glutaminase: glsA (AABL52_24605); carbamoyl-phosphate synthase large subunit: carB (AABL52_08060); phosphoribosylformylglycinamidine synthase subunit PurQ / glutaminase: purQ (AABL52_25355).
  L-Glutamine => Carbamoyl phosphate. 2 ATP + L-Glutamine + HCO3- + H2O <=> 2 ADP + Orthophosphate + L-Glutamate + Carbamoyl phosphate (R00575, EC 6.3.5.5). Catalysed by carbamoyl-phosphate synthase large subunit: carB.
  L-Glutamine => D-Glucosamine 6-phosphate. L-Glutamine + D-Fructose 6-phosphate <=> L-Glutamate + D-Glucosamine 6-phosphate (R00768, EC 2.6.1.16). Catalysed by glutamine---fructose-6-phosphate transaminase (isomerizing): glmS (AABL52_26115).
  L-Glutamine => 5-Phosphoribosylamine. 5-Phosphoribosylamine + Diphosphate + L-Glutamate <=> L-Glutamine + 5-Phospho-alpha-D-ribose 1-diphosphate + H2O (R01072, EC 2.4.2.14). Catalysed by amidophosphoribosyltransferase: purF (AABL52_25345).
  L-Aspartate <=> Oxaloacetate. L-Aspartate + 2-Oxoglutarate <=> Oxaloacetate + L-Glutamate (R00355, EC 2.6.1.1). Catalysed by aspartate aminotransferase: aspB (AABL52_19145).
  L-Aspartate => L-Asparagine. ATP + L-Aspartate + Ammonia <=> AMP + Diphosphate + L-Asparagine (R00483, EC 6.3.1.1). Catalysed by aspartate--ammonia ligase: asnA (AABL52_18120).
  L-Asparagine => L-Aspartate. L-Asparagine + H2O <=> L-Aspartate + Ammonia (R00485, EC 3.5.1.1). Catalysed by L-asparaginase: ansA (AABL52_19395).
  L-Aspartate => Fumarate. L-Aspartate <=> Fumarate + Ammonia (R00490, EC 4.3.1.1). Catalysed by aspartate ammonia-lyase: aspA (AABL52_18150), aspA (AABL52_23995).
  L-Aspartate <=> L-Asparagine. ATP + L-Aspartate + L-Glutamine + H2O <=> AMP + Diphosphate + L-Asparagine + L-Glutamate (R00578, EC 6.3.5.4). Catalysed by asparagine synthase (glutamine-hydrolysing): asnB (AABL52_16060), asnB (AABL52_18335), asnB (AABL52_21080).
  N6-(1,2-Dicarboxyethyl)-AMP => Fumarate. N6-(1,2-Dicarboxyethyl)-AMP <=> Fumarate + AMP (R01083, EC 4.3.2.2). Catalysed by adenylosuccinate lyase: purB (AABL52_25370).
  L-Aspartate => N-Carbamoyl-L-aspartate. Carbamoyl phosphate + L-Aspartate <=> Orthophosphate + N-Carbamoyl-L-aspartate (R01397, EC 2.1.3.2). Catalysed by aspartate carbamoyltransferase catalytic subunit: pyrB (AABL52_08045).
  N-(L-Arginino)succinate => Fumarate. N-(L-Arginino)succinate <=> Fumarate + L-Arginine (R01086, EC 4.3.2.1). Catalysed by argininosuccinate lyase: argH (AABL52_04355), argH (AABL52_09890).
